7,8-dihydroneopterin triphosphate biosynthesis in Pseudodesulfovibrio senegalensis

Class: Cofactor biosynthesis. Proteins placed by automatic annotation (unreviewed entries).

Sub-pathway: 7,8-dihydroneopterin triphosphate from GTP
Step 1 of 1: GTP cyclohydrolase I (EC 3.5.4.16). Genes: folE2 (F8A88_08225, A0A6N6N4I3)
  GTP + H2O = 7,8-dihydroneopterin 3'-triphosphate + formate + H(+) [RHEA:17473]
